DUMP biosynthesis in Pseudomyxococcus hansupus

Class: Pyrimidine metabolism. Proteins placed by automatic annotation (unreviewed entries).

Sub-pathway: dUMP from dCTP (dUTP route)
Step 2 of 2: dUTP diphosphatase (EC 3.6.1.23). Genes: dut (A176_004922, A0A0H4X2Z2)
  dUTP + H2O = dUMP + diphosphate + H(+) [RHEA:10248]
